# Pantothenate and CoA biosynthesis - Kovacikia minuta
KEGG pathway kov00770
Organism: Kovacikia minuta (Prokaryotes > Bacteria > Cyanobacteriota > Kovacikia)
Genes are placed on KEGG's reference pathway by orthology. The organism may not use every step.
Class: Metabolism > Metabolism of cofactors and vitamins

Coenzyme A biosynthesis, pantothenate => CoA (module M00120, complete in this genome)
Step 1: Pantothenate => D-4'-Phosphopantothenate. ATP + Pantothenate <=> ADP + D-4'-Phosphopantothenate (R03018, EC 2.7.1.33). Catalysed by type III pantothenate kinase: K9N68_07840.
Step 2: D-4'-Phosphopantothenate => (R)-4'-Phosphopantothenoyl-L-cysteine. CTP + D-4'-Phosphopantothenate + L-Cysteine <=> CMP + Diphosphate + (R)-4'-Phosphopantothenoyl-L-cysteine (R04231, EC 6.3.2.5). Catalysed by phosphopantothenoylcysteine decarboxylase / phosphopantothenate---cysteine ligase: coaBC (K9N68_27795).
Step 3: (R)-4'-Phosphopantothenoyl-L-cysteine => Pantetheine 4'-phosphate. (R)-4'-Phosphopantothenoyl-L-cysteine <=> Pantetheine 4'-phosphate + CO2 (R03269, EC 4.1.1.36). Catalysed by phosphopantothenoylcysteine decarboxylase / phosphopantothenate---cysteine ligase: coaBC.
Step 4: Pantetheine 4'-phosphate <=> Dephospho-CoA. ATP + Pantetheine 4'-phosphate <=> Diphosphate + Dephospho-CoA (R03035, EC 2.7.7.3). Catalysed by pantetheine-phosphate adenylyltransferase: coaD (K9N68_07355).
Step 5: Dephospho-CoA => CoA. ATP + Dephospho-CoA <=> ADP + CoA (R00130, EC 2.7.1.24). Catalysed by dephospho-CoA kinase: coaE (K9N68_01675).

Pantothenate biosynthesis, valine/L-aspartate => pantothenate (module M00119, partly present)
Step 1: L-Valine <=> 3-Methyl-2-oxobutanoic acid. L-Valine + 2-Oxoglutarate <=> 3-Methyl-2-oxobutanoic acid + L-Glutamate (R01214, EC 2.6.1.42). Catalysed by branched-chain amino acid aminotransferase: K9N68_09550.
Step 2: 3-Methyl-2-oxobutanoic acid => 2-Dehydropantoate. 5,10-Methylenetetrahydrofolate + 3-Methyl-2-oxobutanoic acid + H2O <=> Tetrahydrofolate + 2-Dehydropantoate (R01226, EC 2.1.2.11). Catalysed by 3-methyl-2-oxobutanoate hydroxymethyltransferase: panB (K9N68_24945).
Step 3: 2-Dehydropantoate <=> (R)-Pantoate. Reaction R02472. No gene is listed for this step.
Step 4: New starting compound: L-Aspartate => beta-Alanine. L-Aspartate <=> beta-Alanine + CO2 (R00489, EC 4.1.1.11). Catalysed by aspartate 1-decarboxylase: K9N68_20815.
Step 5: (R)-Pantoate + beta-Alanine => Pantothenate. ATP + (R)-Pantoate + beta-Alanine <=> AMP + Diphosphate + Pantothenate (R02473, EC 6.3.2.1). Catalysed by pantoate ligase / CMP/dCMP kinase: K9N68_22015.

Further reactions
CoA + Apo-[acyl-carrier protein] => Acyl-carrier protein + Adenosine 3',5'-bisphosphate. CoA + Apo-[acyl-carrier protein] <=> Adenosine 3',5'-bisphosphate + Acyl-carrier protein (R01625, EC 2.7.8.-). Catalysed by 4'-phosphopantetheinyl transferase: K9N68_07615.
Pyruvate => (S)-2-Acetolactate. (S)-2-Acetolactate + CO2 <=> 2 Pyruvate (R00226, EC 2.2.1.6). Catalysed by acetolactate synthase I/II/III large subunit: K9N68_08150, ilvB (K9N68_14655); acetolactate synthase I/III small subunit: ilvN (K9N68_27440).
(S)-2-Acetolactate => (R)-2,3-Dihydroxy-3-methylbutanoate. (R)-2,3-Dihydroxy-3-methylbutanoate + NADP+ <=> (S)-2-Acetolactate + NADPH + H+ (R04439, EC 1.1.1.86). Catalysed by ketol-acid reductoisomerase: ilvC (K9N68_30280).
(R)-2,3-Dihydroxy-3-methylbutanoate => 3-Methyl-2-oxobutanoic acid. (R)-2,3-Dihydroxy-3-methylbutanoate <=> 3-Methyl-2-oxobutanoic acid + H2O (R04441, EC 4.2.1.9). Catalysed by dihydroxy-acid dehydratase: ilvD (K9N68_15295), ilvD (K9N68_37035).
3-Ureidopropionate => beta-Alanine. 3-Ureidopropionate + H2O <=> beta-Alanine + CO2 + Ammonia (R00905, EC 3.5.1.6). Catalysed by beta-ureidopropionase / N-carbamoyl-L-amino-acid hydrolase: K9N68_12515.
Pantetheine => Pantetheine 4'-phosphate. ATP + Pantetheine <=> ADP + Pantetheine 4'-phosphate (R02971, EC 2.7.1.33). Catalysed by type III pantothenate kinase: K9N68_07840.
N-((R)-Pantothenoyl)-L-cysteine => (R)-4'-Phosphopantothenoyl-L-cysteine. ATP + N-((R)-Pantothenoyl)-L-cysteine <=> ADP + (R)-4'-Phosphopantothenoyl-L-cysteine (R04391, EC 2.7.1.33). Catalysed by type III pantothenate kinase: K9N68_07840.

Modules complete in this genome
Valine/isoleucine biosynthesis, pyruvate => valine / 2-oxobutanoate => isoleucine (M00019)
Coenzyme A biosynthesis, pantothenate => CoA (M00120)
